One subsystem of Gut microbiome atlas model msp_1652, a genome-scale metabolic model of unclassified Intestinimonas (metagenomic species pangenome msp_1652): 6 reactions.
The model file names no subsystems; reactions are grouped by the subsystem or pathway that their identifiers have in BiGG, VMH, KEGG or MetaCyc, so a group may be only a fragment of its pathway.

1. 3,4-Dihydroxy-trans-cinnamate:CoA ligase (AMP-forming), EC 6.2.1.12
   ATP + CoA + H+ + Caffeate => PPi + AMP + Caffeoyl-CoA  (cytosol)

2. Ferulate:CoA ligase (AMP-forming), EC 6.2.1.12
   ATP + CoA + H+ + Ferulate => PPi + AMP + Feruloyl-CoA  (cytosol)

3. Sinapate:CoA ligase (AMP-forming), EC 6.2.1.12
   ATP + CoA + H+ + Sinapate => PPi + AMP + Sinapoyl-CoA  (cytosol)

4. trans-Cinnamate:CoA ligase (AMP-forming), EC 6.2.1.12
   ATP + CoA + H+ + (E)-Cinnamate => PPi + AMP + Cinnamoyl-CoA  (cytosol)

5. beta-D-Glucosyl-2-coumarinate glucohydrolase, EC 3.2.1.21
   H2O + beta-D-Glucosyl-2-coumarinate => D-Glucose + 2-Coumarinate  (cytosol)

6. 4-coumarate:CoA ligase (AMP-forming), EC 6.2.1.12
   ATP + CoA + H+ + 5-Hydroxyferulate => PPi + AMP + 5-Hydroxyferuloyl-CoA  (cytosol)

Subsystem: Phenylpropanoid biosynthesis